# Lipid metabolism > fatty acid biosynthesis > endoplasmic reticulum-localized fatty acid elongase (FAE) system > fatty acid elongation complex

Organism: Panicum hallii
Source: MapMan bin assignment (PLAZA 5.0)

Lipid metabolism > fatty acid biosynthesis > endoplasmic reticulum-localized fatty acid elongase (FAE) system > fatty acid elongation complex > 3-ketoacyl-CoA reductase (KCR) (8):
Pahal.7G195000 Pahal.4G222000 Pahal.1G293500 Pahal.4G221700 Pahal.7G195200 Pahal.4G221500 Pahal.7G195300 Pahal.4G283450

Lipid metabolism > fatty acid biosynthesis > endoplasmic reticulum-localized fatty acid elongase (FAE) system > fatty acid elongation complex > 3-hydroxyacyl-CoA dehydratase (HCD) (3):
- Pahal.5G474100
- Pahal.5G474400
- Pahal.5G474500

Lipid metabolism > fatty acid biosynthesis > endoplasmic reticulum-localized fatty acid elongase (FAE) system > fatty acid elongation complex > enoyl-CoA reductase (ECR) (1):
Pahal.5G473900

Lipid metabolism > fatty acid biosynthesis > endoplasmic reticulum-localized fatty acid elongase (FAE) system > fatty acid elongation complex > condensing enzyme activities (30):
Pahal.1G080900, Pahal.1G391400, Pahal.1G443100, Pahal.2G239901, Pahal.2G336100, Pahal.2G336200, Pahal.3G171200, Pahal.3G177000, Pahal.3G511132, Pahal.4G093900, Pahal.4G280300, Pahal.4G280700, Pahal.4G280800, Pahal.4G280900, Pahal.4G281000, Pahal.4G281200, Pahal.5G299000, Pahal.5G299166, Pahal.5G299332, Pahal.8G219300, Pahal.9G124800, Pahal.9G223400, Pahal.9G249600, Pahal.9G280100, Pahal.9G447000,
Pahal.9G447100, Pahal.9G533800, Pahal.9G551000, Pahal.9G581500, Pahal.9G595500

Identifier: 5.1.6.1
Parent bin: Lipid metabolism > fatty acid biosynthesis > endoplasmic reticulum-localized fatty acid elongase (FAE) system
Child terms with annotated genes: Lipid metabolism > fatty acid biosynthesis > endoplasmic reticulum-localized fatty acid elongase (FAE) system > fatty acid elongation complex > 3-ketoacyl-CoA reductase (KCR) (8); Lipid metabolism > fatty acid biosynthesis > endoplasmic reticulum-localized fatty acid elongase (FAE) system > fatty acid elongation complex > 3-hydroxyacyl-CoA dehydratase (HCD) (3); Lipid metabolism > fatty acid biosynthesis > endoplasmic reticulum-localized fatty acid elongase (FAE) system > fatty acid elongation complex > enoyl-CoA reductase (ECR) (1); Lipid metabolism > fatty acid biosynthesis > endoplasmic reticulum-localized fatty acid elongase (FAE) system > fatty acid elongation complex > condensing enzyme activities (30)
